D-alanine biosynthesis in Rothia terrae

Class: Amino-acid biosynthesis. Proteins placed by automatic annotation (unreviewed entries).

Sub-pathway: D-alanine from L-alanine
Step 1 of 1: alanine racemase (EC 5.1.1.1). Genes: alr (IDM49_03490, A0A7H2BGM8)
  L-alanine = D-alanine [RHEA:20249]
